Organism: Selaginella moellendorffii
Source: MapMan bin assignment (PLAZA 5.0)

Genes assigned to this bin (1):
- SMO147G0289

MapMan bin: Cell cycle organisation > mitosis and meiosis > metaphase to anaphase transition > Anaphase-Promoting Complex/Cyclosome (APC/C)-dependent ubiquitination > APC/C E3 ubiquitin protein ligase complex > arc lamp subcomplex > component APC8
Identifier: 13.3.3.1.1.2.4
Parent bin: Cell cycle organisation > mitosis and meiosis > metaphase to anaphase transition > Anaphase-Promoting Complex/Cyclosome (APC/C)-dependent ubiquitination > APC/C E3 ubiquitin protein ligase complex > arc lamp subcomplex
